A KEGG organism pathway
Organism: Rickettsia felis (Prokaryotes > Bacteria > Alphaproteobacteria > Rickettsia)
Derived from the reference map by orthology, which does not show that the pathway is active here.

Reactions
- dTDP-4-dehydro-beta-L-rhamnose => dTDP-L-rhamnose. dTDP-L-rhamnose + NADP+ <=> dTDP-4-dehydro-beta-L-rhamnose + NADPH + H+ (R02777, EC 1.1.1.133). Catalysed by dTDP-4-dehydrorhamnose reductase: RF_0538.
- 1D-myo-Inositol 3-phosphate => myo-Inositol. 1D-myo-Inositol 3-phosphate + H2O <=> myo-Inositol + Orthophosphate (R01187, EC 3.1.3.25). Catalysed by myo-inositol-1(or 4)-monophosphatase: suhB (RF_1048).

Name of this pathway: Streptomycin biosynthesis - Rickettsia felis
KEGG pathway rfe00521
Class: Metabolism > Biosynthesis of other secondary metabolites
